# Photosynthesis > photorespiration > aminotransferase activities > serine-glyoxylate transaminase

Organism: Brassica rapa
Source: MapMan bin assignment (PLAZA 5.0)

Genes assigned to this bin (2):
- BraA03t13629Z
- BraA09t36682Z

Identifier: 1.3.3.2
Parent bin: Photosynthesis > photorespiration > aminotransferase activities
